One subsystem of EMBL GEMs Marinomonas profundimaris D104, a genome-scale metabolic model of Marinomonas profundimaris D104: 5 reactions and 2 genes.
The model file names no subsystems; reactions are grouped by the subsystem or pathway that their identifiers have in BiGG, VMH, KEGG or MetaCyc, so a group may be only a fragment of its pathway.

1. Dihydroxy acid dehydratase  2 3 dihydroxy 3 methylpentanoate
   (R)-2,3-Dihydroxy-3-methylpentanoate → H2O + R 2 Oxo 3 methylpentanoate  (cytosol)
   Genes: WP_024022683.1

2. Isoleucine dehydrogenase, EC 1.4.1.20, 1.4.1.9
   H2O + L-Isoleucine + NAD+ ⇌ H+ + NADH + Ammonium + R 2 Oxo 3 methylpentanoate  (cytosol)

3. 5 deoxyribos 5 ylhomocysteinase, EC 4.4.1.21
   H2O + S-Ribosyl-L-homocysteine → L-Homocysteine + D-Ribose  (cytosol)

4. L methionine S oxide reductase  trdrd, EC 1.8.4.13, 1.8.4.14
   Reduced thioredoxin + L Methionine S oxide → H2O + L-Methionine + Oxidized thioredoxin  (cytosol)
   Genes: WP_024024669.1

5. L methionine S oxide reductase  H2O2
   Hydrogen peroxide + L-Methionine → H2O + L Methionine S oxide  (cytosol)
   Genes: WP_024024669.1

Genes: WP_024022683.1, WP_024024669.1

Subsystem: Amino acids and related molecules